Organism: Oryza sativa Japonica Group
Source: MapMan bin assignment (MapMan store resource 541)

Glycolysis (36):
LOC4344564, LOC4336216, LOC4325027, LOC4345338, LOC4329021, LOC4327400, LOC4340909, LOC4338324, LOC4337765, LOC4332736, LOC4329892, LOC4340153, LOC4339877, LOC4344545, LOC4327301, LOC9271821, LOC107277365, LOC4327196, LOC4337361, LOC4338161, LOC4337406, GLYI-11, LOC4347581, LOC4325211, LOC_Os03g20880,
LOC4341792, LOC4328435, LOC4324263, LOC4340643, LOC4338034, LOC4341496, LOC4339369, LOC4345685, FBA1, LOC4330512, LOC4332356

Pyruvate oxidation (12):
LOC4326980, LOC4328010, LOC4330673, LOC4332932, LOC4337881, LOC4339859, LOC4340640, LOC4341113, LOC4343003, LOC4344039, LOC4346159, LOC4347531

Tricarboxylic acid cycle (34):
- LOC4331547 (putative aconitate hydratase, cytoplasmic)
- LOC4346890 (succinate dehydrogenase [ubiquinone] iron-sulfur subunit 2, mitochondrial-like)
- LOC4335673 (uncharacterized LOC4335673)
- LOC4350660 (citrate synthase 4, mitochondrial)
- LOC4328125 (succinate dehydrogenase subunit 3-1, mitochondrial-like)
- LOC4332774 (fumarate hydratase 1, mitochondrial)
- LOC4344541 (succinate dehydrogenase [ubiquinone] iron-sulfur subunit 1, mitochondrial-like)
- LOC4342350 (succinate dehydrogenase [ubiquinone] flavoprotein subunit, mitochondrial-like)
- LOC112939252 (succinate dehydrogenase subunit 8A, mitochondrial)
- LOC4344403 (uncharacterized LOC4344403)
- LOC9266803 (dihydrolipoyllysine-residue succinyltransferase component of 2-oxoglutarate dehydrogenase complex 1, mitochondrial)
- LOC4338591 (succinate dehydrogenase subunit 4, mitochondrial-like)
- LOC4324442 (isocitrate dehydrogenase [NAD] catalytic subunit 5, mitochondrial)
- LOC4349051 (NAD-dependent malic enzyme 59 kDa isoform, mitochondrial)
- LOC4335689 (dihydrolipoyllysine-residue succinyltransferase component of 2-oxoglutarate dehydrogenase complex 1, mitochondrial)
- LOC9270306 (putative aconitate hydratase, cytoplasmic)
- LOC4340186 (uncharacterized LOC4340186)
- LOC4339682 (malate dehydrogenase, mitochondrial)
- LOC4337881 (dihydrolipoyl dehydrogenase, mitochondrial)
- LOC4344494 (succinate dehydrogenase subunit 6, mitochondrial-like)
- LOC4326249 (malate dehydrogenase, mitochondrial)
- LOC4330016 (succinate--CoA ligase [ADP-forming] subunit beta, mitochondrial-like)
- LOC4343710 (succinate--CoA ligase [ADP-forming] subunit alpha, mitochondrial-like)
- LOC4336169 (isocitrate dehydrogenase [NAD] regulatory subunit 1, mitochondrial)
- LOC4346939 (succinate dehydrogenase subunit 7, mitochondrial-like)
- LOC4335816 (succinate dehydrogenase subunit 5, mitochondrial-like)
- LOC4343404 (succinate dehydrogenase subunit 3-2, mitochondrial-like)
- LOC4326980 (dihydrolipoyl dehydrogenase 1, mitochondrial)
- LOC4328598 (citrate synthase 4, mitochondrial)
- LOC4340833 (putative aconitate hydratase, cytoplasmic)
- LOC4343294 (NAD-dependent malic enzyme 62 kDa isoform, mitochondrial)
- LOC4326521 (succinate dehydrogenase subunit 4, mitochondrial-like)
- LOC4329858 (isocitrate dehydrogenase [NAD] regulatory subunit 1, mitochondrial)
- LOC4350629 (succinate dehydrogenase assembly factor 2, mitochondrial)

Oxidative phosphorylation (175):
q8hcq9|q8hcq9_orysj, q7jai6|q7jai6_orysj, q35322|ndus3_orysj, LOC4331499, LOC4329133, LOC4335710, LOC4339271, LOC4344724, LOC4324151, LOC4349143, LOC4343616, LOC4330997, LOC4332040, LOC4327033, LOC4332532, LOC4345641, LOC4332489, LOC4333416, q8hcq3|q8hcq3_orysj, LOC9272455, q8hcm3|q8hcm3_orysj, LOC4330528, LOC4349859, LOC4339127, LOC9268832,
LOC_Os07g42910, LOC4346603, LOC4331968, LOC4340088, LOC4347084, q8hcp7|q8hcp7_orysj, LOC112937910, LOC4345839, LOC4329000, LOC4339546, LOC4329836, LOC4349513, q8hcn5|q8hcn5_orysj, LOC4339368, LOC4329136, LOC4332639, LOC4343303, LOC4329559, LOC4339914, LOC4344079, LOC4327300, LOC4344110, LOC4347900, LOC_Os12g34148, LOC4342058,
LOC4324987, LOC4328391, LOC112936887, p0c524|cyb_orysj, q8hcm1|q8hcm1_orysj, LOC4345078, LOC4347849, q35317|q35317_orysj, LOC4324593, LOC4338442, LOC4336285, LOC4331143, LOC4333018, LOC4349284, q8hcp2|q8hcp2_orysj, LOC4331914, LOC4336875, q8hcm9|q8hcm9_orysj, q8hcq7|q8hcq7_orysj, LOC4334506, LOC4343288, LOC4330432, LOC4339427, LOC4344058, LOC4327818,
LOC4335450, LOC4327198, LOC112938275, q8hcr5|q8hcr5_orysj, LOC4331544, LOC4334952, LOC4344085, LOC4351619, LOC4344095, LOC_Os12g33958, LOC4330974, q8hcr3|q8hcr3_orysj, LOC9268052, LOC4339476, LOC4333901, LOC_Os12g34064, LOC4339428, LOC4347568, LOC4333922, LOC4324256, LOC_Os09g08910, q8hcr6|q8hcr6_orysj, LOC4346313, LOC107276756, LOC9271539,
p04373|cox2_orysj, LOC4349322, q8hcn3|q8hcn3_orysj, LOC4331399, LOC4337960, q7jai4|q7jai4_orysj, LOC4326795, LOC_Os12g14930, LOC4324734, LOC4327426, LOC4329443, LOC_Os12g34012, LOC_Os12g33946, LOC4346289, LOC4345059, LOC4325317, LOC4343746, p0c519|atp9_orysj, LOC4338825, LOC4341660, LOC4338723, LOC4349491, LOC4345926, LOC4325930, LOC4334266,
LOC4327904, LOC4334276, LOC9269768, LOC4352516, LOC4352433, q8hcr7|q8hcr7_orysj, LOC_Os12g33922, LOC4324473, LOC4347427, LOC_Os12g34058, LOC_Os12g34108, LOC4329497, q8hcq6|q8hcq6_orysj, LOC4346889, LOC_Os06g11140, LOC4351228, LOC4324880, LOC_Os03g47380, p0c522|atpam_orysj, LOC4333753, LOC4337075, LOC9266372, LOC9272419, LOC_Os09g32430, LOC_Os02g06480,
LOC4337663, LOC4324444, LOC4329943, LOC4351298, LOC4336874, LOC4324435, LOC112939645, LOC4340284, LOC4339919, q8hcq0|q8hcq0_orysj, LOC4349453, LOC4339852, LOC_Os12g34018, q8hcp6|q8hcp6_orysj, q8hcn0|q8hcn0_orysj, LOC4338350, LOC_Os12g34014, LOC107275250, LOC112939240, LOC4328196, LOC4341876, p14578|cox1_orysj, LOC4348305, LOC4344259, LOC107276869

MapMan bin: Cellular respiration
Identifier: 2
Child terms with annotated genes: Cellular respiration > glycolysis (36); Cellular respiration > pyruvate oxidation (12); Cellular respiration > tricarboxylic acid cycle (34); Cellular respiration > oxidative phosphorylation (175)
